Lipopolysaccharide biosynthesis in Pseudoflavonifractor sp. An184 (metagenomic species pangenome msp_0545)
Subsystem of Gut microbiome atlas model msp_0545, a genome-scale metabolic model of Pseudoflavonifractor sp. An184 (metagenomic species pangenome msp_0545). It holds 4 reactions.
The model file names no subsystems; reactions are grouped by the subsystem or pathway that their identifiers have in BiGG, VMH, KEGG or MetaCyc, so a group may be only a fragment of its pathway.

1. 3-Deoxy-D-manno-octulosonate-8-phosphate 8-phosphohydrolase (rxn02404), EC 3.1.3.45
   H2O + 3-Deoxy-D-manno-octulosonate8-phosphate → Phosphate + H+ + KDO  (cytosol)

2. UDP-3-O-acetylglucosamine deacetylase (rxn03146), EC 3.5.1.-
   H2O + UDP-3-O-(beta-hydroxymyristoyl)-N-acetylglucosamine → Acetate + UDP-3-O-(beta-hydroxymyristoyl)-D-glucosamine  (cytosol)

3. D-glycero-D-manno-hepose 1-phosphate adenyltransferase (rxn03916), EC 2.7.-.-, 2.7.7.-
   ATP + D-Glycero-D-manno-heptose1-phosphate ⇌ PPi + ADP-D-glycero-D-manno-heptose  (cytosol)

4. D-glycero-D-manno-heptose 7-phosphate kinase (rxn03918), EC 2.7.-.-, 2.7.1.-
   ATP + D-Glycero-D-manno-heptose7-phosphate → ADP + D-Glycero-D-manno-heptose1-7-bisphosphate  (cytosol)